Pyruvate fermentation to lactate in Quercus lobata

Class: Fermentation. Proteins placed by automatic annotation (unreviewed entries).

Sub-pathway: (S)-lactate from pyruvate
Step 1 of 1: L-lactate dehydrogenase (EC 1.1.1.27). Genes: LOC115969941 (A0A7N2N1X6), LOC115969942 (A0A7N2N2V4), LOC115969884 (A0A7N2N335)
  (S)-lactate + NAD(+) = pyruvate + NADH + H(+) [RHEA:23444]
